Glycolate biosynthesis in Paramagnetospirillum magnetotacticum MS-1

Class: Organic acid metabolism. Proteins placed by automatic annotation (unreviewed entries).

Sub-pathway: glycolate from 2-phosphoglycolate
Step 1 of 1: phosphoglycolate phosphatase (EC 3.1.3.18). Genes: CCC_02636 (A0A0C2UEB8), CCC_00775 (A0A0C2YDD6)
  2-phosphoglycolate + H2O = glycolate + phosphate [RHEA:14369]
